L-valine biosynthesis in Epibacterium ulvae

Class: Amino-acid biosynthesis. Proteins placed by automatic annotation (unreviewed entries).

Sub-pathway: L-valine from pyruvate
Step 1 of 4: acetolactate synthase (EC 2.2.1.6). Genes: SAMN04488118_11815 (A0A1G5RHY1), SAMN04488118_11814 (A0A1G5RJY6)
  2 pyruvate + H(+) = (2S)-2-acetolactate + CO2 [RHEA:25249]
Step 2 of 4: ketol-acid reductoisomerase (NADP(+)) (EC 1.1.1.86); ketol-acid reductoisomerase [NAD(P)(+)] (EC 1.1.1.383). Genes: ilvC (SAMN04488118_10896, A0A1G5R3Y4)
  (2R)-2,3-dihydroxy-3-methylbutanoate + NADP(+) = (2S)-2-acetolactate + NADPH + H(+) [RHEA:22068]
  (2R,3R)-2,3-dihydroxy-3-methylpentanoate + NADP(+) = (S)-2-ethyl-2-hydroxy-3-oxobutanoate + NADPH + H(+) [RHEA:13493]
Step 3 of 4: dihydroxy-acid dehydratase (EC 4.2.1.9). Genes: ilvD (SAMN04488118_10942, A0A1G5R6E3)
  (2R,3R)-2,3-dihydroxy-3-methylpentanoate = (S)-3-methyl-2-oxopentanoate + H2O [RHEA:27694]
  (2R)-2,3-dihydroxy-3-methylbutanoate = 3-methyl-2-oxobutanoate + H2O [RHEA:24809]
Step 4 of 4: branched-chain-amino-acid transaminase (EC 2.6.1.42). Genes: ilvE (SAMN04488118_10639, A0A1G5QWN2)
  L-isoleucine + 2-oxoglutarate = (S)-3-methyl-2-oxopentanoate + L-glutamate [RHEA:24801]
  L-valine + 2-oxoglutarate = 3-methyl-2-oxobutanoate + L-glutamate [RHEA:24813]
  L-leucine + 2-oxoglutarate = 4-methyl-2-oxopentanoate + L-glutamate [RHEA:18321]
